# Solute transport > carrier-mediated transport > CDF superfamily

Organism: Erigeron canadensis
Source: MapMan bin assignment (PLAZA 5.0)

Solute transport > carrier-mediated transport > CDF superfamily > CaCA family (28):
- ECA234G2654
- ECA234G1524
- ECA248G2968
- ECA240G0685
- ECA240G4610
- ECA248G0048
- ECA234G0619
- ECA248G2514
- ECA240G0954
- ECA236G0595
- ECA236G1630
- ECA234G4843
- ECA232G2299
- ECA234G0892
- ECA240G2686
- ECA238G4219
- ECA236G3932
- ECA238G4658
- ECA240G0277
- ECA247G2846
- ECA233G1092
- ECA240G4681
- ECA240G3515
- ECA240G1723
- ECA248G0754
- ECA236G2575
- ECA236G3592
- ECA236G4839

Solute transport > carrier-mediated transport > CDF superfamily > CDF family (12):
- ECA232G3794
- ECA233G1923
- ECA234G0898
- ECA236G1678
- ECA236G4328
- ECA236G4859
- ECA238G3360
- ECA240G0048
- ECA240G3140
- ECA246G1045
- ECA246G4860
- ECA248G3501

Identifier: 24.2.9
Parent bin: Solute transport > carrier-mediated transport
Child terms with annotated genes: Solute transport > carrier-mediated transport > CDF superfamily > CaCA family (28); Solute transport > carrier-mediated transport > CDF superfamily > CDF family (12)
